Organism: Natrialba magadii ATCC 43099. Proteins placed by automatic annotation (unreviewed entries).

Sub-pathway: D-glyceraldehyde 3-phosphate and acetaldehyde from 2-deoxy-alpha-D-ribose 1-phosphate
Step 2 of 2: deoxyribose-phosphate aldolase (EC 4.1.2.4). Genes: deoC (Nmag_2967, D3T0P0)
  2-deoxy-D-ribose 5-phosphate = D-glyceraldehyde 3-phosphate + acetaldehyde [RHEA:12821]

Pathway: 2-deoxy-D-ribose 1-phosphate degradation (carbohydrate degradation) in Natrialba magadii ATCC 43099.
